Organism: Streptomyces hoynatensis. Proteins placed by automatic annotation (unreviewed entries).

Member: UDP-N-acetylglucosamine diphosphorylase (EC 2.7.7.23); glucosamine-1-phosphate N-acetyltransferase (EC 2.3.1.157). Genes: glmU (D7294_26635, A0A3A9YR48)
  N-acetyl-alpha-D-glucosamine 1-phosphate + UTP + H(+) = UDP-N-acetyl-alpha-D-glucosamine + diphosphate [RHEA:13509]
  alpha-D-glucosamine 1-phosphate + acetyl-CoA = N-acetyl-alpha-D-glucosamine 1-phosphate + CoA + H(+) [RHEA:13725]

Pathway: LPS lipid A biosynthesis (bacterial outer membrane biogenesis) in Streptomyces hoynatensis.
